1816693.3 (emmamglass/ProbioticsAndWomensHealth): Fructose and mannose metabolism
Organism: Bacillus massiliglaciei
11 reactions and 15 genes.
The model file names no subsystems; reactions are grouped by the subsystem or pathway that their identifiers have in BiGG, VMH, KEGG or MetaCyc, so a group may be only a fragment of its pathway.
Identifiers like pbut:DTO10_10730 are KEGG genes, often of other species, which seem to stand in for this genome's matching genes.

reaction | equation | compartment | EC | gene rule | PMID
rxn08113_c: D-Allose-6-Phosphate Aldose-Ketose-Isomerase | D-Allose 6-phosphate <-> Allulose 6-phosphate | cytosol | 5.3.1.- | pbut:DTO10_10730 or bkw:BkAM31D_22935 or tte:TTE0146 or pcay:FRD00_24375 | -
rxn06224_c: Protein-N(pai)-phosphohistidine:sugar N(pai)-phosphotransferase | D-Mannitol + Protein N-pros-phosphohistidine <-> 1-O-phosphonato-D-mannitol + Protein histidine | cytosol | 2.7.1.69 | pbut:DTO10_06120 or dat:HRM2_08670 | -
rxn06348_c: Protein-N(pai)-phosphohistidine:sugar N(pai)-phosphotransferase | D-Fructose + Protein N-pros-phosphohistidine <-> D-fructose-1-phosphate + Protein histidine | cytosol | 2.7.1.69 | bmur:ABE28_012955 | -
rxn38459_c: D-Fructose 1-phosphate D-glyceraldehyde-3-phosphate-lyase | D-fructose-1-phosphate <-> D-Glyceraldehyde + Glycerone-phosphate | cytosol | 4.1.2.13 | pbut:DTO10_10870 | -
rxn30019_c: Fructose-1-Phosphate Kinase | ATP + D-fructose-1-phosphate <-> ADP + H+ + D-fructose-1,6-bisphosphate | cytosol | 2.7.1.56 | bmur:ABE28_012960 | -
rxn32387_c: alpha-D-Glucose aldose-ketose-isomerase | ALPHA-D-GLUCOSE <-> D-Fructose | cytosol | 5.3.1.5 | bif:N288_04900 | -
rxn15088_c: beta-D-Fructan fructohydrolase | Levan + H2O <-> D-Fructose | cytosol | 3.2.1.80 | marf:CJ739_2575 | -
rxn00634_c: D-Glucitol:NAD+ 2-oxidoreductase | Sorbitol + NAD <-> NADH + H+ + D-Fructose | cytosol | 1.1.1.124, 1.1.1.138, 1.1.1.14 | ypa:YPA_1997 | -
rxn15354_c: D-Mannitol-1-Phosphate:Nad+ 5-Oxidoreductase | D-mannitol-1-phosphate + NAD <-> NADH + H+ + 6-O-phosphonato-beta-D-fructofuranose | cytosol | 1.1.1.140 | bsj:UP17_19155 | -
rxn32684_c: D-mannose-6-phosphate aldose-ketose-isomerase | D-mannose-6-phosphate <-> 6-O-phosphonato-beta-D-fructofuranose | cytosol | 5.3.1.8 | fam:OYT1_ch1486 | -
rxn33633_c: Mannose-1-Phosphate Guanylyltransferase | D-Mannose1-phosphate + GTP -> GDP-mannose + PPi | cytosol | 2.7.7.13 | ful:C4N20_04100 or fam:OYT1_ch1486 | -

Genes: pbut:DTO10_10870, pbut:DTO10_10730, bkw:BkAM31D_22935, tte:TTE0146, pcay:FRD00_24375, pbut:DTO10_06120, dat:HRM2_08670, bif:N288_04900, bmur:ABE28_012955, marf:CJ739_2575, bsj:UP17_19155, ypa:YPA_1997, ful:C4N20_04100, fam:OYT1_ch1486, bmur:ABE28_012960